A KEGG organism pathway
Organism: Pseudomonas oryzihabitans PRS08-11306 (Prokaryotes > Bacteria > other Gammaproteobacteria > Pseudomonas)
The steps and any description are KEGG's general ones. This genome's genes are matched to them by orthology.

## Reactions
- Trinitrotoluene => 4-Hydroxylamino-2,6-dinitrotoluene. Trinitrotoluene + 2 NADPH + 2 H+ <=> 4-Hydroxylamino-2,6-dinitrotoluene + 2 NADP+ + H2O (R08014, EC 1.-.-.-). Catalysed by nitroreductase / dihydropteridine reductase: BJP27_13450.
- Trinitrotoluene => 4-Hydroxylamino-2,6-dinitrotoluene. Trinitrotoluene + 2 NADH + 2 H+ <=> 4-Hydroxylamino-2,6-dinitrotoluene + 2 NAD+ + H2O (R08017, EC 1.-.-.-). Catalysed by nitroreductase / dihydropteridine reductase: BJP27_13450.
- Trinitrotoluene => 2-Hydroxylamino-4,6-dinitrotoluene. Trinitrotoluene + 2 NADH + 2 H+ <=> 2-Hydroxylamino-4,6-dinitrotoluene + 2 NAD+ + H2O (R08042, EC 1.-.-.-). Catalysed by nitroreductase / dihydropteridine reductase: BJP27_13450.

The pathway described above: Nitrotoluene degradation - Pseudomonas oryzihabitans PRS08-11306
KEGG pathway ppsl00633
Class: Metabolism > Xenobiotics biodegradation and metabolism
